A KEGG organism pathway
Organism: Arthrobacter woluwensis (Prokaryotes > Bacteria > Actinomycetota > Arthrobacter)
Derived from the reference map by orthology, which does not show that the pathway is active here.
Only part of this genome's gene assignments is listed here.

[Reaction sequence 1]
1. L-Serine <=> O-Acetyl-L-serine. L-Serine + Acetyl-CoA <=> O-Acetyl-L-serine + CoA (R00586, EC 2.3.1.30). Catalysed by serine O-acetyltransferase: cysE (G8758_07115).
2. O-Acetyl-L-serine + Hydrogen sulfide => L-Cysteine. O-Acetyl-L-serine + Hydrogen sulfide <=> L-Cysteine + Acetate (R00897, EC 2.5.1.47). Catalysed by cysteine synthase: cysK (G8758_07110), G8758_08305.

[Reaction sequence 2 (genes listed for only part of it)]
1. L-Aspartate => 4-Phospho-L-aspartate. Reaction R00480.
2. 4-Phospho-L-aspartate => L-Aspartate 4-semialdehyde. L-Aspartate 4-semialdehyde + Orthophosphate + NADP+ <=> 4-Phospho-L-aspartate + NADPH + H+ (R02291, EC 1.2.1.11). Catalysed by aspartate-semialdehyde dehydrogenase: asd (G8758_10280).
3. L-Aspartate 4-semialdehyde <=> L-Homoserine. L-Homoserine + NAD+ <=> L-Aspartate 4-semialdehyde + NADH + H+ (R01773, EC 1.1.1.3). Catalysed by homoserine dehydrogenase: G8758_08225. Alternatively: L-Homoserine + NADP+ <=> L-Aspartate 4-semialdehyde + NADPH + H+ (R01775, EC 1.1.1.3). Catalysed by homoserine dehydrogenase: G8758_08225.
4. L-Homoserine <=> O-Succinyl-L-homoserine. Reaction R01777.
5. O-Succinyl-L-homoserine => L-Cystathionine. Reaction R03260.
6. From the product of step 3: L-Homoserine => O-Phospho-L-homoserine. Reaction R01771.
7. O-Phospho-L-homoserine => L-Cystathionine. Reaction R13363.
8. L-Cystathionine => L-Homocysteine. Reaction R01286.
9. L-Homocysteine => L-Methionine. 5-Methyltetrahydrofolate + L-Homocysteine <=> Tetrahydrofolate + L-Methionine (R00946, EC 2.1.1.13). Catalysed by 5-methyltetrahydrofolate--homocysteine methyltransferase: metH (G8758_03380). Alternatively: 5-Methyltetrahydropteroyltri-L-glutamate + L-Homocysteine <=> Tetrahydropteroyltri-L-glutamate + L-Methionine (R04405, EC 2.1.1.14). Catalysed by 5-methyltetrahydropteroyltriglutamate--homocysteine methyltransferase: metE (G8758_04130).

[Further reactions]
  Mercaptopyruvate => Pyruvate. Mercaptopyruvate + Thioredoxin <=> Hydrogen sulfide + Pyruvate + Thioredoxin disulfide (R03105, EC 2.8.1.2). Catalysed by thiosulfate/3-mercaptopyruvate sulfurtransferase: G8758_05675.
  3-Phosphonooxypyruvate <=> 3-Phospho-D-glycerate. 3-Phospho-D-glycerate + NAD+ <=> 3-Phosphonooxypyruvate + NADH + H+ (R01513, EC 1.1.1.95). Catalysed by D-3-phosphoglycerate dehydrogenase / 2-oxoglutarate reductase: G8758_07815.
  O-Phospho-L-serine => L-Cysteine. O-Phospho-L-serine + Hydrogen sulfide <=> L-Cysteine + Orthophosphate (R07274, EC 2.5.1.47). Catalysed by cysteine synthase: cysK, G8758_08305.

Name of this pathway: Cysteine and methionine metabolism - Arthrobacter woluwensis
KEGG pathway aww00270
Class: Metabolism > Amino acid metabolism

[Modules complete in this genome]
  Cysteine biosynthesis, serine => cysteine (M00021)
